Molybdopterin biosynthesis in Fusarium mexicanum

Class: Cofactor biosynthesis. Proteins placed by automatic annotation (unreviewed entries).

Member: molybdopterin synthase (EC 2.8.1.12). Genes: cnxH (FMEXI_6599, A0A8H5IYJ9)
  2 [molybdopterin-synthase sulfur-carrier protein]-C-terminal-Gly-aminoethanethioate + cyclic pyranopterin phosphate + H2O = molybdopterin + 2 [molybdopterin-synthase sulfur-carrier protein]-C-terminal Gly-Gly + 2 H(+) [RHEA:26333]
Member: molybdopterin molybdotransferase (EC 2.10.1.1); molybdopterin adenylyltransferase (EC 2.7.7.75). Genes: FMEXI_13074 (A0A8H5MKG1)
  adenylyl-molybdopterin + molybdate = Mo-molybdopterin + AMP + H(+) [RHEA:35047]
  molybdopterin + ATP + H(+) = adenylyl-molybdopterin + diphosphate [RHEA:31331]
Member: molybdopterin-synthase adenylyltransferase (EC 2.7.7.80); molybdopterin synthase sulfurtransferase (EC 2.8.1.11). Genes: uba4 (FMEXI_14254, A0A8H5I4T6)
  [molybdopterin-synthase sulfur-carrier protein]-C-terminal Gly-Gly + ATP + H(+) = [molybdopterin-synthase sulfur-carrier protein]-C-terminal Gly-Gly-AMP + diphosphate [RHEA:43616]
  [molybdopterin-synthase sulfur-carrier protein]-C-terminal Gly-Gly-AMP + S-sulfanyl-L-cysteinyl-[cysteine desulfurase] + AH2 = [molybdopterin-synthase sulfur-carrier protein]-C-terminal-Gly-aminoethanethioate + L-cysteinyl-[cysteine desulfurase] + A + AMP + 2 H(+) [RHEA:48612]
Member: cyclic pyranopterin monophosphate synthase (EC 4.6.1.17); GTP 3',8-cyclase (EC 4.1.99.22). Genes: FMEXI_13469 (A0A8H5I5F1)
  (8S)-3',8-cyclo-7,8-dihydroguanosine 5'-triphosphate = cyclic pyranopterin phosphate + diphosphate [RHEA:49580]
  GTP + AH2 + S-adenosyl-L-methionine = (8S)-3',8-cyclo-7,8-dihydroguanosine 5'-triphosphate + 5'-deoxyadenosine + L-methionine + A + H(+) [RHEA:49576]
Other members. Genes: cnxG (FMEXI_4251, A0A8H5J5Y2)
